Biotin biosynthesis in Aceticella autotrophica 3443-3Ac

Genome GCF_017357865.1 (Clostridia); 6 of 8 orthologous groups present.

- UbiE, Ubiquinone/menaquinone biosynthesis C-methylase UbiE/MenG (COG2226): ACETAC_RS07805 (WP_284679459.1, 160 aa), ACETAC_RS07810 (WP_284679460.1, 94 aa), ACETAC_RS07930 (WP_284679483.1, 176 aa), ACETAC_RS08430 (WP_284679572.1, 210 aa), ACETAC_RS11100 (WP_284680031.1, 210 aa)
- BioF, 7-keto-8-aminopelargonate synthetase (COG0156; EC 2.3.1.47): ACETAC_RS09490 (WP_284679763.1, 390 aa)
- BioA, Adenosylmethionine-8-amino-7-oxononanoate aminotransferase (COG0161; EC 2.6.1.62): ACETAC_RS02120 (WP_284680429.1, 453 aa)
- BioD, Dethiobiotin synthetase (COG0132; EC 6.3.3.3): ACETAC_RS02115 (WP_284680428.1, 243 aa)
- BioB, Biotin synthase (COG0502; EC 2.8.1.6): ACETAC_RS02110 (WP_284680427.1, 320 aa), ACETAC_RS07655 (WP_284679434.1, 322 aa), ACETAC_RS08110 (WP_284679513.1, 352 aa)
- BirA2, Biotin-protein ligase (COG0340; EC 6.3.4.15): ACETAC_RS04570 (WP_284680855.1, 326 aa)
Not found in this genome: CypX (COG2124), BioW (COG1424)
